A KEGG organism pathway
Organism: Psychroflexus torquis (Prokaryotes > Bacteria > Bacteroidota > Psychroflexus)
The steps and any description are KEGG's general ones. This genome's genes are matched to them by orthology.

Reaction sequence 1
(1) 5-Phospho-alpha-D-ribose 1-diphosphate <=> 1-(5-Phospho-D-ribosyl)-ATP. 1-(5-Phospho-D-ribosyl)-ATP + Diphosphate <=> ATP + 5-Phospho-alpha-D-ribose 1-diphosphate (R01071, EC 2.4.2.17). Catalysed by ATP phosphoribosyltransferase: P700755_003866.
(2) 1-(5-Phospho-D-ribosyl)-ATP => Phosphoribosyl-AMP. 1-(5-Phospho-D-ribosyl)-ATP + H2O <=> Phosphoribosyl-AMP + Diphosphate (R04035, EC 3.6.1.31). Catalysed by phosphoribosyl-AMP cyclohydrolase / phosphoribosyl-ATP pyrophosphohydrolase: P700755_003859.
(3) Phosphoribosyl-AMP => 5-(5-Phospho-D-ribosylaminoformimino)-1-(5-phosphoribosyl)-imidazole-4-carboxamide. Phosphoribosyl-AMP + H2O <=> 5-(5-Phospho-D-ribosylaminoformimino)-1-(5-phosphoribosyl)-imidazole-4-carboxamide (R04037, EC 3.5.4.19). Catalysed by phosphoribosyl-AMP cyclohydrolase / phosphoribosyl-ATP pyrophosphohydrolase: P700755_003859.
(4) 5-(5-Phospho-D-ribosylaminoformimino)-1-(5-phosphoribosyl)-imidazole-4-carboxamide <=> N-(5'-Phospho-D-1'-ribulosylformimino)-5-amino-1-(5''-phospho-D-ribosyl)-4-imidazolecarboxamide (R04640, EC 5.3.1.16). Catalysed by phosphoribosylformimino-5-aminoimidazole carboxamide ribotide isomerase: P700755_003861.
(5) N-(5'-Phospho-D-1'-ribulosylformimino)-5-amino-1-(5''-phospho-D-ribosyl)-4-imidazolecarboxamide => D-erythro-1-(Imidazol-4-yl)glycerol 3-phosphate. N-(5'-Phospho-D-1'-ribulosylformimino)-5-amino-1-(5''-phospho-D-ribosyl)-4-imidazolecarboxamide + L-Glutamine <=> D-erythro-1-(Imidazol-4-yl)glycerol 3-phosphate + 1-(5'-Phosphoribosyl)-5-amino-4-imidazolecarboxamide + L-Glutamate (R04558, EC 4.3.2.10). Catalysed by imidazole glycerol-phosphate synthase subunit HisF: P700755_003860; imidazole glycerol-phosphate synthase subunit HisH: P700755_003862.
(6) D-erythro-1-(Imidazol-4-yl)glycerol 3-phosphate => 3-(Imidazol-4-yl)-2-oxopropyl phosphate. D-erythro-1-(Imidazol-4-yl)glycerol 3-phosphate <=> 3-(Imidazol-4-yl)-2-oxopropyl phosphate + H2O (R03457, EC 4.2.1.19). Catalysed by imidazoleglycerol-phosphate dehydratase / histidinol-phosphatase: P700755_003863.
(7) 3-(Imidazol-4-yl)-2-oxopropyl phosphate <=> L-Histidinol phosphate. L-Histidinol phosphate + 2-Oxoglutarate <=> 3-(Imidazol-4-yl)-2-oxopropyl phosphate + L-Glutamate (R03243, EC 2.6.1.9). Catalysed by histidinol-phosphate aminotransferase: P700755_003864.
(8) L-Histidinol phosphate => L-Histidinol. L-Histidinol phosphate + H2O <=> L-Histidinol + Orthophosphate (R03013, EC 3.1.3.15). Catalysed by imidazoleglycerol-phosphate dehydratase / histidinol-phosphatase: P700755_003863.
(9) L-Histidinol => L-Histidinal. L-Histidinol + NAD+ <=> L-Histidinal + NADH + H+ (R03012, EC 1.1.1.23). Catalysed by histidinol dehydrogenase: P700755_003865.
(10) L-Histidinal => L-Histidine. L-Histidinal + H2O + NAD+ <=> L-Histidine + NADH + H+ (R01163, EC 1.1.1.23). Catalysed by histidinol dehydrogenase: P700755_003865.

Reaction sequence 2 (genes listed for only part of it)
(1) L-Histidine => Urocanate. L-Histidine <=> Urocanate + Ammonia (R01168, EC 4.3.1.3). Catalysed by histidine ammonia-lyase: P700755_003432.
(2) Urocanate => 4-Imidazolone-5-propanoate. 4-Imidazolone-5-propanoate <=> Urocanate + H2O (R02914, EC 4.2.1.49). Catalysed by urocanate hydratase: P700755_000465.
(3) 4-Imidazolone-5-propanoate => N-Formimino-L-glutamate. 4-Imidazolone-5-propanoate + H2O <=> N-Formimino-L-glutamate (R02288, EC 3.5.2.7). Catalysed by imidazolonepropionase: P700755_003608.
(4) N-Formimino-L-glutamate => N-Formyl-L-glutamate. Reaction R02286. No gene is listed for this step.
(5) N-Formyl-L-glutamate => L-Glutamate. Reaction R00525. No gene is listed for this step.
- Alternative to steps 4-5: N-Formimino-L-glutamate => L-Glutamate. N-Formimino-L-glutamate + H2O <=> L-Glutamate + Formamide (R02285, EC 3.5.3.8). Catalysed by formiminoglutamase: P700755_003607.

Further reactions
- L-Histidine => Hercynine. L-Histidine + 3 S-Adenosyl-L-methionine + H+ <=> Hercynine + 3 S-Adenosyl-L-homocysteine (R01169, EC 2.1.1.44). Catalysed by L-histidine Nalpha-methyltransferase: P700755_003062.
- Imidazole-4-acetaldehyde => Imidazole-4-acetate. Imidazole-4-acetaldehyde + NAD+ + H2O <=> Imidazole-4-acetate + NADH + H+ (R04065, EC 1.2.1.3). Catalysed by aldehyde dehydrogenase (NAD+): P700755_003575.

Name of this pathway: Histidine metabolism - Psychroflexus torquis
KEGG pathway ptq00340
Class: Metabolism > Amino acid metabolism

Modules complete in this genome
- Histidine biosynthesis, PRPP => histidine (M00026)
- Histidine degradation, histidine => N-formiminoglutamate => glutamate (M00045)
